Organism: Amborella trichopoda
Source: MapMan bin assignment (PLAZA 5.0)

Genes assigned to this bin (1):
- ATR0149G003

MapMan bin: Lipid metabolism > glycerolipid biosynthesis > cardiolipin > cardiolipin deacylase
Identifier: 5.2.8.2
Parent bin: Lipid metabolism > glycerolipid biosynthesis > cardiolipin
